MapMan bin: Protein modification > lipidation > Cys-linked prenylation > type-I protein prenyltransferase heterodimer
Species: Tripterygium wilfordii
Database: MapMan bin assignment (PLAZA 5.0)
Identifier: 18.3.2.1
Parent bin: Protein modification > lipidation > Cys-linked prenylation
Child terms with annotated genes: Protein modification > lipidation > Cys-linked prenylation > type-I protein prenyltransferase heterodimer > subunit alpha (1); Protein modification > lipidation > Cys-linked prenylation > type-I protein prenyltransferase heterodimer > subunit beta (2)

Protein modification > lipidation > Cys-linked prenylation > type-I protein prenyltransferase heterodimer > subunit alpha (1):
TWI38G2022

Protein modification > lipidation > Cys-linked prenylation > type-I protein prenyltransferase heterodimer > subunit beta (2):
TWI15G0276, TWI63G0178
